TRNA-queuosine biosynthesis in Methylobacterium tarhaniae

Class: tRNA modification. Proteins placed by automatic annotation (unreviewed entries).

Member: preQ1 synthase (EC 1.7.1.13). Genes: queF (VQ03_11810, A0A0J6VRW2)
  7-aminomethyl-7-carbaguanine + 2 NADP(+) = 7-cyano-7-carbaguanine + 2 NADPH + 3 H(+) [RHEA:13409]
